Organism: Roseicyclus mahoneyensis. Proteins placed by automatic annotation (unreviewed entries).

Sub-pathway: L-homocysteine from S-adenosyl-L-homocysteine
Step 1 of 1: adenosylhomocysteinase (EC 3.13.2.1). Genes: ahcY (C7455_10295, A0A316GM98)
  S-adenosyl-L-homocysteine + H2O = L-homocysteine + adenosine [RHEA:21708]

Pathway: L-homocysteine biosynthesis (amino-acid biosynthesis) in Roseicyclus mahoneyensis.
